Organism: Saccharomyces cerevisiae S288C

Components:
- GCN4 (General control transcription factor GCN4, UniProt P03069)
- NSP1 (Nucleoporin NSP1, UniProt P14907)
- NIC96 (Nucleoporin NIC96, UniProt P34077)
- NUP57 (Nucleoporin NUP57, UniProt P48837)
- NUP49 (Nucleoporin NUP49/NSP49, UniProt Q02199)

Evidence: machine learning method evidence used in automatic assertion (ECO:0008004)

Complex: Predicted complex GCN4-NIC96-NSP1-NUP49 and others
Complex Portal accession: CPX-27597